One subsystem of EMBL GEMs Roseomonas stagni DSM 19981, a genome-scale metabolic model of Roseomonas stagni DSM 19981: 9 reactions and 6 genes.
The model file names no subsystems; reactions are grouped by the subsystem or pathway that their identifiers have in BiGG, VMH, KEGG or MetaCyc, so a group may be only a fragment of its pathway.

- H2O + NAD+ + Propanal -> 2 H+ + NADH + Propionate (n-C3:0) in the cytosol. Aldehyde dehydrogenase  propanal  NAD, encoded by WP_092960041.1.
- H2O + NAD+ + Aminoacetaldehyde -> Glycine + H+ + NADH in the cytosol. Aldehyde dehydrogenase  aminoacetaldehyde  NAD, encoded by WP_092960041.1.
- H2O + NAD+ + Hexanal -> 2 H+ + Hexanoate (n-C6:0) + NADH in the cytosol. Aldehyde dehydrogenase  hexanal  NAD (EC 1.2.1.3, 1.2.1.36, 1.2.1.48), encoded by WP_092960041.1.
- L-Arabinose + H+ + NADPH <-> NADP+ + L Arabinitol in the cytosol. Arabinose reductase (EC 1.1.1.2, 1.1.1.21), encoded by WP_092953750.1.
- H2O + Formamide -> Formate + Ammonium in the cytosol. FORAMD (EC 3.5.1.49), encoded by WP_092962238.1.
- D Galactarate -> H2O + 5 Dehydro 4 deoxy D glucarate in the cytosol. Galactarate dehydratase (EC 4.2.1.42), encoded by WP_092956660.1.
- 5 Dehydro 4 deoxy D glucarate -> Pyruvate + 2 Hydroxy 3 oxopropanoate in the cytosol. 5 dehydro 4 deoxyglucarate aldolase (EC 4.1.2.20), no gene assigned.
- (R)-Glycerate + NAD+ <-> H+ + NADH + 2 Hydroxy 3 oxopropanoate in the cytosol. 2 hydroxy 3 oxopropionate reductase  NAD (EC 1.1.1, 1.1.1.60), encoded by WP_092955236.1.
- H+ + L-tartrate -> CO2 + (R)-Glycerate in the cytosol. Tartrate decarboxylase (EC 4.1.1.73), encoded by WP_092961024.1.

Genes: WP_092960041.1, WP_092953750.1, WP_092962238.1, WP_092956660.1, WP_092955236.1, WP_092961024.1

Subsystem: Carbohydrates and related molecules